Arginine: Glycine Amidinotransferase Deficiency (AGAT Deficiency) (SMP0120675, PW121931)

Organism: Rattus norvegicus
Category: Metabolite Pathway / Disease

Summary
Arginine: Glycine Amidinotransferase Deficiency (AGAT Deficiency, Creatine Deficiency Syndrome, Creatine Deficiency due to AGAT Deficiency, GATM Deficiency) is caused by mutation in the GATM gene, which codes for L-arginine:glycine amidinotransferase, which catalyzes the reaction between L-arginine and glycine, transferring an amidino group from L-arginine to glycine, producing L-ornithine and guanidinoacetate, a precursor of creatine. A defect in this enzyme causes a decrease in concentration of creatine and guanidinoacetate in plasma and urine. Symptoms include mental and motor retardation, seizures, and delayed or abnormal speech development.

Reactions
1. Carbon dioxide + 2 Adenosine triphosphate + Ammonia + Water => Carbamoyl phosphate + Phosphoric acid + 2 Adenosine diphosphate; enzyme: Carbamoyl-phosphate synthase [ammonia], mitochondrial (Cps1); EC 6.3.4.16; in Mitochondrion
2. Carbamoyl phosphate + Ornithine => Citrulline + Phosphate; enzyme: Ornithine carbamoyltransferase, mitochondrial (Otc); EC 2.1.3.3; in Mitochondrial Matrix
3. Transport: 0 Citrulline [Mitochondrial Matrix] + Ornithine [Cytoplasm] => 0 Citrulline [Cytoplasm] + Ornithine [Mitochondrial Matrix]; transporter: Mitochondrial ornithine transporter 1
4. Oxoglutaric acid + Ornithine <=> L-Glutamic γ-semialdehyde + L-Glutamic acid; enzyme: Ornithine aminotransferase, mitochondrial (Oat); EC 2.6.1.13; in Mitochondrial Matrix
5. Water + L-Glutamic acid + NAD => Ammonia + Oxoglutaric acid + NADH; enzyme: Glutamate dehydrogenase 1, mitochondrial (Glud1); EC 1.4.1.3; in Mitochondrial Matrix
6. L-Glutamic γ-semialdehyde + Water + NAD => L-Glutamic acid + NADH + Hydrogen Ion; enzyme: Delta-1-pyrroline-5-carboxylate dehydrogenase, mitochondrial (Aldh2); EC 1.2.1.88; in Mitochondrial Matrix
7. L-Glutamic γ-semialdehyde <=> 1-Pyrroline-5-carboxylic acid; spontaneous; in Mitochondrial Matrix
8. 2 Water + 1-Pyrroline-5-carboxylic acid + NAD <=> L-Glutamic acid + NADH; enzyme: Delta-1-pyrroline-5-carboxylate dehydrogenase, mitochondrial (Aldh2); EC 1.2.1.88; in Mitochondrial Matrix
9. 1-Pyrroline-5-carboxylic acid <=> L-Proline; enzyme: Hydroxyproline dehydrogenase (Prodh2); EC 1.5.5.2; in Mitochondrial Matrix
10. L-Proline => D-Proline; in Cytosol
11. D-Proline + Water + Oxygen => 1-Pyrroline-2-carboxylic acid + Hydrogen peroxide + Ammonia; enzyme: D-amino-acid oxidase (Dao); EC 1.4.3.3; in Lysosome
12. Adenosine triphosphate + tRNA(Pro) + L-Proline => Adenosine monophosphate + L-Prolyl-tRNA(Pro) + Pyrophosphate; enzyme: Bifunctional glutamate/proline--tRNA ligase (Eprs1); EC 6.1.1.17; in Cytoplasm
13. Oxygen + Oxoglutaric acid + L-Proline => 4-Hydroxyproline + Carbon dioxide + Succinic acid; enzyme: Prolyl 4-hydroxylase (P4ha3); EC 1.14.11.2; in Cytoplasm
14. Water + 4-Hydroxyproline + Oxygen => 1-Pyrroline-4-hydroxy-2-carboxylate + Hydrogen peroxide + Ammonia; enzyme: D-amino-acid oxidase (Dao); EC 1.4.3.3; in Lysosome
15. 4-Hydroxyproline + NAD => NADH + Pyrroline hydroxycarboxylic acid; enzyme: Pyrroline-5-carboxylate reductase 2 (Pycr2); EC 1.5.1.2; in Cytoplasm
16. NAD + Water + Pyrroline hydroxycarboxylic acid => 4-Hydroxy-L-glutamic acid + NADPH; enzyme: Delta-1-pyrroline-5-carboxylate dehydrogenase, mitochondrial (Aldh2); EC 1.2.1.88; in Mitochondrion
17. Oxalacetic acid + 4-Hydroxy-L-glutamic acid => L-Aspartic acid + 4-Hydroxy-2-oxoglutaric acid; enzyme: Aspartate aminotransferase, cytoplasmic (Got1); in Cytosol
18. L-Aspartic acid + Citrulline + Adenosine triphosphate => Adenosine monophosphate + Argininosuccinic acid + Pyrophosphate; enzyme: Argininosuccinate synthase (Ass1); EC 6.3.4.5; in Cytoplasm
19. 2 Argininosuccinic acid => Fumaric acid + L-Arginine; enzyme: Argininosuccinate lyase (Asl); EC 4.3.2.1; in Cytoplasm
20. 4 Oxygen + 2 L-Arginine + 3 NADPH => 2 Nitric oxide + 3 NADP + 2 N(omega)-Hydroxyarginine + 4 Water; enzyme: Nitric-oxide synthase, brain (Nos1); EC 1.14.13.39; in Cell Membrane
21. L-Arginine + tRNA(Arg) + Adenosine triphosphate => Adenosine monophosphate + Pyrophosphate + L-Arginyl-tRNA(Arg); enzyme: Arginyl-tRNA synthetase 2, mitochondrial (Rars2); EC 6.1.1.19; in Mitochondrial Matrix
22. L-Arginine + Water => Ornithine + Urea; enzyme: Arginase-1 (Arg1); EC 3.5.3.1; in Cytoplasm
23. Glycine + L-Arginine <=> Guanidoacetic acid + Ornithine; enzyme: Glycine amidinotransferase, mitochondrial (Gatm); EC 2.1.4.1; in Mitochondrial Matrix
24. Guanidoacetic acid + S-Adenosylmethionine => Creatine + S-Adenosylhomocysteine; enzyme: Guanidinoacetate N-methyltransferase (Gamt); EC 2.1.1.2; in Cytoplasm
25. Creatine + Adenosine triphosphate => Phosphocreatine + Adenosine diphosphate; enzyme: Creatine kinase B-type (Ckb); EC 2.7.3.2; in Cytoplasm
26. NAD + 4-Hydroxy-L-glutamic acid + Water => NADPH + L-4-Hydroxyglutamate semialdehyde; enzyme: Delta-1-pyrroline-5-carboxylate dehydrogenase, mitochondrial (Aldh2); EC 1.2.1.88; in Mitochondrion
27. 4-Hydroxy-L-glutamic acid <=> L-4-Hydroxyglutamate semialdehyde; enzyme: Hydroxyproline dehydrogenase (Prodh2); EC 1.5.5.2; in Mitochondrion
28. Pyrroline hydroxycarboxylic acid <=> L-4-Hydroxyglutamate semialdehyde; spontaneous; in Mitochondrion
29. 4-Hydroxyproline <=> Pyrroline hydroxycarboxylic acid; enzyme: Hydroxyproline dehydrogenase (Prodh2); EC 1.5.5.2; in Mitochondrial Matrix
30. L-Proline + NAD => 1-Pyrroline-5-carboxylic acid + NADH; enzyme: Pyrroline-5-carboxylate reductase 2 (Pycr2); EC 1.5.1.2; in Cytoplasm

Linked pathways
D-Arginine and D-Ornithine Metabolism (SMP0000036) via L-Arginine, Ornithine; Alanine Metabolism (SMP0000055) via L-Aspartic acid; Citric Acid Cycle (SMP0000057) via Fumaric acid

Proteins
Nitric oxide synthase, brain (Nos1, P70594); Glycine amidinotransferase, mitochondrial (Gatm, Q6ITZ7); Guanidinoacetate N-methyltransferase (Gamt, P10868); Arginase-1 (Arg1, Q5BK93); Creatine kinase B-type (Ckb, Q6P139); Aldehyde dehydrogenase, mitochondrial (Aldh2, P11884); Mitochondrial ornithine transporter 1; Ornithine carbamoyltransferase, mitochondrial (Otc, Q63407); Aspartate aminotransferase, cytoplasmic (Got1, Q6P721); Carbamoyl-phosphate synthase [ammonia], mitochondrial (Cps1, P07756); Glutamate dehydrogenase 1, mitochondrial (Glud1, P10860); Arginyl-tRNA synthetase 2, mitochondrial (Rars2, F7FFR1); Prolyl 4-hydroxylase subunit alpha-3 (P4ha3, Q6W3E9); Glutamyl-prolyl-tRNA synthetase (Eprs1, Q6TXE9); Argininosuccinate lyase (Asl, Q6AZ85); Ornithine aminotransferase, mitochondrial (Oat, Q6LDF7); Pyrroline-5-carboxylate reductase 2 (Pycr2, Q6AY23); Hydroxyproline dehydrogenase (Prodh2, Q2V057); Argininosuccinate synthase (Ass1, P09034); D-amino-acid oxidase (Dao, O35078)

Metabolites
1-Pyrroline-2-carboxylic acid; 1-Pyrroline-4-hydroxy-2-carboxylate; 1-Pyrroline-5-carboxylic acid; 4-Hydroxy-2-oxoglutaric acid; 4-Hydroxy-L-glutamic acid; 4-Hydroxyproline; Adenosine diphosphate; Adenosine monophosphate; Adenosine triphosphate; Ammonia; Argininosuccinic acid; Carbamoyl phosphate; Carbon dioxide; Citrulline; Creatine; D-Proline; Fumaric acid; Glycine; Guanidoacetic acid; Hydrogen Ion; Hydrogen peroxide; L-4-Hydroxyglutamate semialdehyde; L-Arginine; L-Aspartic acid; L-Glutamic acid; L-Glutamic γ-semialdehyde; L-Proline; N(omega)-Hydroxyarginine; NAD; NADH; NADP; NADPH; Nitric oxide; Ornithine; Oxalacetic acid; Oxoglutaric acid; Oxygen; Phosphate; Phosphocreatine; Phosphoric acid; Pyrophosphate; Pyrroline hydroxycarboxylic acid; S-Adenosylhomocysteine; S-Adenosylmethionine; Succinic acid; Urea; Water

References
PMID 20625172, PMID 28148286, PMID 3174461, PMID 15489334, PMID 19491403, PMID 2834354, PMID 2789519, PMID 2725197, PMID 2991241, PMID 3038878, PMID 19754428, PMID 2704625, PMID 2704624, PMID 3840476, PMID 3170546, PMID 1916291